# Secondary metabolism > terpenoids > isoprenyl diphosphate biosynthesis > geranyl diphosphate synthase complex > catalytic subunit LSU/IDS11

Organism: Punica granatum
Source: MapMan bin assignment (PLAZA 5.0)

Genes assigned to this bin (2):
- PGR102G1645
- PGR102G2079

Identifier: 9.1.3.1.1
Parent bin: Secondary metabolism > terpenoids > isoprenyl diphosphate biosynthesis > geranyl diphosphate synthase complex
